Pathway: Nitrogen metabolism - Epilithonimonas vandammei
KEGG pathway eva00910
Organism: Epilithonimonas vandammei (Prokaryotes > Bacteria > Bacteroidota > Epilithonimonas)
Genes are placed on KEGG's reference pathway by orthology. The organism may not use every step.
Only part of this genome's gene assignments is listed here.
Class: Metabolism > Energy metabolism

## Reactions
Nitrite => Nitric oxide. Nitric oxide + H2O + Ferricytochrome c <=> Nitrite + Ferrocytochrome c + H+ (R00783, EC 1.7.2.1). Catalysed by nitrite reductase (NO-forming): nirK (EIB75_06690).
Nitrite => Nitric oxide. Nitric oxide + H2O + Oxidized azurin <=> Nitrite + Reduced azurin + H+ (R00785, EC 1.7.2.1). Catalysed by nitrite reductase (NO-forming): nirK.
